EMBL GEMs Brevibacterium yomogidense B Co 03 10: Glycerophospholipid metabolism
Organism: Brevibacterium yomogidense B Co 03 10
68 reactions and 13 genes.
The model file names no subsystems; reactions are grouped by the subsystem or pathway that their identifiers have in BiGG, VMH, KEGG or MetaCyc, so a group may be only a fragment of its pathway.

1. 2-acyl-glycerophospho-ethanolamine acyltransferase (n-C12:0)
   2-Acyl-sn-glycero-3-phosphoethanolamine (n-C12:0) + ATP + Dodecanoate (n-C12:0) → AMP + Phosphatidylethanolamine (didodecanoyl, n-C12:0) + Diphosphate  (cytosol)
   Genes: WP_087007155.1

2. 2-acyl-glycerophospho-ethanolamine acyltransferase (n-C14:0)
   2-Acyl-sn-glycero-3-phosphoethanolamine (n-C14:0) + ATP + Tetradecanoate (n-C14:0) → AMP + Phosphatidylethanolamine (ditetradecanoyl, n-C14:0) + Diphosphate  (cytosol)
   Genes: WP_087007155.1

3. 2-acyl-glycerophospho-ethanolamine acyltransferase (n-C14:1)
   2-Acyl-sn-glycero-3-phosphoethanolamine (n-C14:1) + ATP + Tetradecenoate (n-C14:1) → AMP + Phosphatidylethanolamine (ditetradec-7-enoyl, n-C14:1) + Diphosphate  (cytosol)
   Genes: WP_087007155.1

4. 2-acyl-glycerophospho-ethanolamine acyltransferase (n-C16:1)
   2-Acyl-sn-glycero-3-phosphoethanolamine (n-C16:1) + ATP + Hexadecenoate (n-C16:1) → AMP + Phosphatidylethanolamine (dihexadec-9enoyl, n-C16:1) + Diphosphate  (cytosol)
   Genes: WP_087007155.1

5. 2-acyl-glycerophospho-glycerol acyltransferase (n-C12:0)
   2-Acyl-sn-glycero-3-phosphoglycerol (n-C12:0) + ATP + Dodecanoate (n-C12:0) → AMP + Phosphatidylglycerol (didodecanoyl, n-C12:0) + Diphosphate  (cytosol)
   Genes: WP_087007155.1

6. 2-acyl-glycerophospho-glycerol acyltransferase (n-C14:0)
   2-Acyl-sn-glycero-3-phosphoglycerol (n-C14:0) + ATP + Tetradecanoate (n-C14:0) → AMP + Phosphatidylglycerol (ditetradecanoyl, n-C14:0) + Diphosphate  (cytosol)
   Genes: WP_087007155.1

7. 2-acyl-glycerophospho-glycerol acyltransferase (n-C14:1)
   2-Acyl-sn-glycero-3-phosphoglycerol (n-C14:1) + ATP + Tetradecenoate (n-C14:1) → AMP + Phosphatidylglycerol (ditetradec-7-enoyl, n-C14:1) + Diphosphate  (cytosol)
   Genes: WP_087007155.1

8. 2-acyl-glycerophospho-glycerol acyltransferase (n-C16:1)
   2-Acyl-sn-glycero-3-phosphoglycerol (n-C16:1) + ATP + Hexadecenoate (n-C16:1) → AMP + Phosphatidylglycerol (dihexadec-9-enoyl, n-C16:1) + Diphosphate  (cytosol)
   Genes: WP_087007155.1

9. Acyl-(acyl carrier protein):phosphate acyltransferase (C18:0)
   H+ + Octadecanoyl-ACP (n-C18:0ACP) + Phosphate → Acyl carrier protein + Octadecanoyl-phosphate (n-C18:0)  (cytosol)

10. Acylphosphatase (C18:0)
   H2O + Octadecanoyl-phosphate (n-C18:0) → 2 H+ + Octadecanoate (n-C18:0) + Phosphate  (cytosol)

11. 2-acyl-glycerophospho-ethanolamine acyltransferase (n-C18:0), EC 2.3.1.40
   2-Acyl-sn-glycero-3-phosphoethanolamine (n-C18:0) + ATP + Octadecanoate (n-C18:0) → AMP + Phosphatidylethanolamine (dioctadecanoyl, n-C18:0) + Diphosphate  (cytosol)
   Genes: WP_087007155.1

12. 2-acyl-glycerophospho-glycerol acyltransferase (n-C18:0)
   2-Acyl-sn-glycero-3-phosphoglycerol (n-C18:0) + ATP + Octadecanoate (n-C18:0) → AMP + Phosphatidylglycerol (dioctadecanoyl, n-C18:0) + Diphosphate  (cytosol)
   Genes: WP_087007155.1

13. Diacylglycerol kinase (n-C12:0)
   1,2-Diacyl-sn-glycerol (didodecanoyl, n-C12:0) + ATP → ADP + H+ + 1,2-didodecanoyl-sn-glycerol 3-phosphate  (cytosol)
   Genes: WP_087002918.1

14. Diacylglycerol kinase (n-C14:0)
   1,2-Diacyl-sn-glycerol (ditetradecanoyl, n-C14:0) + ATP → ADP + H+ + 1,2-ditetradecanoyl-sn-glycerol 3-phosphate  (cytosol)
   Genes: WP_087002918.1

15. Diacylglycerol kinase (n-C14:1)
   1,2-Diacyl-sn-glycerol (ditetradec-7-enoyl, n-C14:1) + ATP → ADP + H+ + 1,2-ditetradec-7-enoyl-sn-glycerol 3-phosphate  (cytosol)
   Genes: WP_087002918.1

16. Diacylglycerol kinase (n-C16:0), EC 2.7.1.107
   1,2-Diacyl-sn-glycerol (dihexadecanoyl, n-C16:0) + ATP → ADP + H+ + 1,2-dihexadecanoyl-sn-glycerol 3-phosphate  (cytosol)
   Genes: WP_087002918.1

17. CDP-diacylglycerol synthetase (n-C16:0), EC 2.7.7.41
   CTP + H+ + 1,2-dihexadecanoyl-sn-glycerol 3-phosphate → CDP-1,2-dihexadecanoylglycerol + Diphosphate  (cytosol)
   Genes: WP_087008453.1

18. CDPPT160
   CDP-1,2-dihexadecanoylglycerol + Myo-Inositol → CMP + H+ + Phosphatidyl 1D myo inositol  (cytosol)
   Genes: WP_087007206.1

19. Phosphatidylglycerol synthase (n-C16:0), EC 2.7.8.5
   CDP-1,2-dihexadecanoylglycerol + Glycerol 3-phosphate → CMP + H+ + Phosphatidylglycerophosphate (dihexadecanoyl, n-C16:0)  (cytosol)
   Genes: WP_087008274.1

20. Phosphatidylserine syntase (n-C16:0), EC 2.7.8.8
   CDP-1,2-dihexadecanoylglycerol + L-Serine → CMP + H+ + Phosphatidylserine (dihexadecanoyl, n-C16:0)  (cytosol)

21. Phosphatidylserine decarboxylase (n-C16:0), EC 4.1.1.65
   H+ + Phosphatidylserine (dihexadecanoyl, n-C16:0) → CO2 + Phosphatidylethanolamine (dihexadecanoyl, n-C16:0)  (cytosol)

22. Diacylglycerol kinase (n-C16:1)
   1,2-Diacyl-sn-glycerol (dihexadec-9-enoyl, n-C16:1) + ATP → ADP + H+ + 1,2-dihexadec-9-enoyl-sn-glycerol 3-phosphate  (cytosol)
   Genes: WP_087002918.1

23. CDP-diacylglycerol synthetase (n-C16:1), EC 2.7.7.41
   CTP + H+ + 1,2-dihexadec-9-enoyl-sn-glycerol 3-phosphate → CDP-1,2-dihexadec-9-enoylglycerol + Diphosphate  (cytosol)

24. Phosphatidylglycerol synthase (n-C16:1), EC 2.7.8.5
   CDP-1,2-dihexadec-9-enoylglycerol + Glycerol 3-phosphate → CMP + H+ + Phosphatidylglycerophosphate (dihexadec-9-enoyl, n-C16:1)  (cytosol)

25. Diacylglycerol kinase (n-C18:1)
   1,2-Diacyl-sn-glycerol (dioctadec-11-enoyl, n-C18:1) + ATP → ADP + H+ + 1,2-dioctadec-11-enoyl-sn-glycerol 3-phosphate  (cytosol)
   Genes: WP_087002918.1

26. CDP-diacylglycerol synthetase (n-C18:1), EC 2.7.7.41
   CTP + H+ + 1,2-dioctadec-11-enoyl-sn-glycerol 3-phosphate → CDP-1,2-dioctadec-11-enoylglycerol + Diphosphate  (cytosol)

27. Phosphatidylglycerol synthase (n-C18:1), EC 2.7.8.5
   CDP-1,2-dioctadec-11-enoylglycerol + Glycerol 3-phosphate → CMP + H+ + Phosphatidylglycerophosphate (dioctadec-11-enoyl, n-C18:1)  (cytosol)

28. Lysophospholipase L2 (2-acylglycerophosphotidate, n-C18:1)
   2-octadec-11-enoyl-sn-glycerol 3-phosphate + H2O → Glycerol 3-phosphate + 2 H+ + Octadecenoate (n-C18:1)  (cytosol)

29. Glycerol-3-phosphate acyltransferase (C16:0), EC 2.3.1.15
   Glycerol 3-phosphate + Palmitoyl-ACP (n-C16:0ACP) → 1-hexadecanoyl-sn-glycerol 3-phosphate + Acyl carrier protein  (cytosol)

30. 1-hexadecanoyl-sn-glycerol 3-phosphate O-acyltransferase (n-C16:0), EC 2.3.1.51
   1-hexadecanoyl-sn-glycerol 3-phosphate + Palmitoyl-ACP (n-C16:0ACP) → Acyl carrier protein + 1,2-dihexadecanoyl-sn-glycerol 3-phosphate  (cytosol)
   Genes: WP_087006483.1

31. Glycerol-3-phosphate acyltransferase (C18:1), EC 2.3.1.15
   Glycerol 3-phosphate + Cis-octadec-11-enoyl-[acyl-carrier protein] (n-C18:1) → 1-octadec-11-enoyl-sn-glycerol 3-phosphate + Acyl carrier protein  (cytosol)

32. 1-octadec-7-enoyl-sn-glycerol 3-phosphate O-acyltransferase (n-C18:1), EC 2.3.1.51
   1-octadec-11-enoyl-sn-glycerol 3-phosphate + Cis-octadec-11-enoyl-[acyl-carrier protein] (n-C18:1) → Acyl carrier protein + 1,2-dioctadec-11-enoyl-sn-glycerol 3-phosphate  (cytosol)

33. Glycerol-3-phosphate dehydrogenase (NAD), EC 1.1.1.94
   Glycerol 3-phosphate + NAD+ ⇌ Dihydroxyacetone phosphate + H+ + NADH  (cytosol)
   Genes: WP_087003265.1 or WP_087004049.1 or WP_087008143.1

34. 2-acyl-glycerophospho-ethanolamine acyltransferase (n-C18:1)
   2-Acyl-sn-glycero-3-phosphoethanolamine (n-C18:1) + ATP + Octadecenoate (n-C18:1) → AMP + Phosphatidylethanolamine (dioctadec-11-enoyl, n-C18:1) + Diphosphate  (cytosol)
   Genes: WP_087007155.1

35. 2-acyl-glycerophospho-glycerol acyltransferase (n-C18:1)
   2-Acyl-sn-glycero-3-phosphoglycerol (n-C18:1) + ATP + Octadecenoate (n-C18:1) → AMP + Phosphatidylglycerol (dioctadec-11-enoyl, n-C18:1) + Diphosphate  (cytosol)
   Genes: WP_087007155.1

36. Lysophospholipase L2 (2-acylglycerophosphoethanolamine, n-C16:0), EC 3.1.1.5
   2-Acyl-sn-glycero-3-phosphoethanolamine (n-C16:0) + H2O → Sn-Glycero-3-phosphoethanolamine + H+ + Hexadecanoate (n-C16:0)  (cytosol)
   Genes: WP_087005729.1

37. Glycerophosphodiester phosphodiesterase (Glycerophosphoethanolamine), EC 3.1.4.46
   Sn-Glycero-3-phosphoethanolamine + H2O → Ethanolamine + Glycerol 3-phosphate + H+  (cytosol)
   Genes: WP_087002879.1 or WP_087008368.1

38. 2-acyl-glycerophospho-ethanolamine acyltransferase (n-C16:0), EC 2.3.1.40
   2-Acyl-sn-glycero-3-phosphoethanolamine (n-C16:0) + ATP + Hexadecanoate (n-C16:0) → AMP + Phosphatidylethanolamine (dihexadecanoyl, n-C16:0) + Diphosphate  (cytosol)
   Genes: WP_087007155.1

39. 2-acyl-glycerophospho-glycerol acyltransferase (n-C16:0)
   2-Acyl-sn-glycero-3-phosphoglycerol (n-C16:0) + ATP + Hexadecanoate (n-C16:0) → AMP + Phosphatidylglycerol (dihexadecanoyl, n-C16:0) + Diphosphate  (cytosol)
   Genes: WP_087007155.1

40. Lysophospholipase L2 (2-acylglycerophosphoglycerol, n-C16:0)
   2-Acyl-sn-glycero-3-phosphoglycerol (n-C16:0) + H2O → Glycerophosphoglycerol + H+ + Hexadecanoate (n-C16:0)  (cytosol)

41. Glycerophosphodiester phosphodiesterase (Glycerophosphoglycerol), EC 3.1.4.46
   Glycerophosphoglycerol + H2O → Glycerol + Glycerol 3-phosphate + H+  (cytosol)
   Genes: WP_087002879.1 or WP_087008368.1

42. Phosphatidate phosphatase (periplasmic, n-C12:0)
   H2O + 1,2-didodecanoyl-sn-glycerol 3-phosphate → 1,2-Diacyl-sn-glycerol (didodecanoyl, n-C12:0) + Phosphate  (periplasm)

43. Phosphatidate phosphatase (periplasmic, n-C14:0)
   H2O + 1,2-ditetradecanoyl-sn-glycerol 3-phosphate → 1,2-Diacyl-sn-glycerol (ditetradecanoyl, n-C14:0) + Phosphate  (periplasm)

44. Phosphatidate phosphatase (periplasmic, n-C14:1)
   H2O + 1,2-ditetradec-7-enoyl-sn-glycerol 3-phosphate → 1,2-Diacyl-sn-glycerol (ditetradec-7-enoyl, n-C14:1) + Phosphate  (periplasm)

45. Phosphatidylglycerol phosphate phosphatase (periplasm, n-C16:0), EC 3.1.3.27
   H2O + Phosphatidylglycerophosphate (dihexadecanoyl, n-C16:0) → Phosphatidylglycerol (dihexadecanoyl, n-C16:0) + Phosphate  (periplasm)

46. Phospholipase A1 (phosphatidylglycerol, n-C16:0) (periplasm)
   H2O + Phosphatidylglycerol (dihexadecanoyl, n-C16:0) → 2-Acyl-sn-glycero-3-phosphoglycerol (n-C16:0) + H+ + Hexadecanoate (n-C16:0)  (periplasm)

47. Phosphatidylglycerol phosphate phosphatase (periplasm, n-C16:1), EC 3.1.3.27
   H2O + Phosphatidylglycerophosphate (dihexadec-9-enoyl, n-C16:1) → Phosphatidylglycerol (dihexadec-9-enoyl, n-C16:1) + Phosphate  (periplasm)

48. Cardiolipin synthase (periplasmic, n-C16:1)
   2 Phosphatidylglycerol (dihexadec-9-enoyl, n-C16:1) ⇌ Cardiolipin (tetrahexadec-9-enoyl, n-C16:1) + Glycerol  (periplasm)
   Genes: WP_087009116.1

49. Cardiolipin hydrolase (periplasm, n-C16:1)
   Cardiolipin (tetrahexadec-9-enoyl, n-C16:1) + H2O → H+ + 1,2-dihexadec-9-enoyl-sn-glycerol 3-phosphate + Phosphatidylglycerol (dihexadec-9-enoyl, n-C16:1)  (periplasm)

50. Phosphatidate phosphatase (periplasmic, n-C16:1)
   H2O + 1,2-dihexadec-9-enoyl-sn-glycerol 3-phosphate → 1,2-Diacyl-sn-glycerol (dihexadec-9-enoyl, n-C16:1) + Phosphate  (periplasm)

51. Phospholipase A1 (phosphatidylglycerol, n-C16:1) (periplasm)
   H2O + Phosphatidylglycerol (dihexadec-9-enoyl, n-C16:1) → 2-Acyl-sn-glycero-3-phosphoglycerol (n-C16:1) + H+ + Hexadecenoate (n-C16:1)  (periplasm)

52. Cardiolipin synthase (periplasmic, n-C18:1)
   2 Phosphatidylglycerol (dioctadec-11-enoyl, n-C18:1) ⇌ Cardiolipin (tetraoctadec-11-enoyl, n-C18:1) + Glycerol  (periplasm)
   Genes: WP_087009116.1

53. Cardiolipin hydrolase (periplasm, n-C18:1)
   Cardiolipin (tetraoctadec-11-enoyl, n-C18:1) + H2O → H+ + 1,2-dioctadec-11-enoyl-sn-glycerol 3-phosphate + Phosphatidylglycerol (dioctadec-11-enoyl, n-C18:1)  (periplasm)

54. Phosphatidate phosphatase (periplasmic, n-C18:1)
   H2O + 1,2-dioctadec-11-enoyl-sn-glycerol 3-phosphate → 1,2-Diacyl-sn-glycerol (dioctadec-11-enoyl, n-C18:1) + Phosphate  (periplasm)

55. Phospholipase A1 (phosphatidate, n-C18:1) (periplasm)
   H2O + 1,2-dioctadec-11-enoyl-sn-glycerol 3-phosphate → 2-octadec-11-enoyl-sn-glycerol 3-phosphate + Octadecenoate (n-C18:1)  (periplasm)

56. Phospholipase A1 (phosphatidylglycerol, n-C18:1) (periplasm)
   H2O + Phosphatidylglycerol (dioctadec-11-enoyl, n-C18:1) → 2-Acyl-sn-glycero-3-phosphoglycerol (n-C18:1) + H+ + Octadecenoate (n-C18:1)  (periplasm)

57. Phosphatidylglycerol phosphate phosphatase (periplasm, n-C18:1), EC 3.1.3.27
   H2O + Phosphatidylglycerophosphate (dioctadec-11-enoyl, n-C18:1) → Phosphatidylglycerol (dioctadec-11-enoyl, n-C18:1) + Phosphate  (periplasm)

58. Phospholipase A1 (phosphatidylethanolamine, n-C12:0) (periplasm)
   H2O + Phosphatidylethanolamine (didodecanoyl, n-C12:0) → 2-Acyl-sn-glycero-3-phosphoethanolamine (n-C12:0) + Dodecanoate (n-C12:0) + H+  (periplasm)

59. Phospholipase A1 (phosphatidylethanolamine, n-C14:0) (periplasm)
   H2O + Phosphatidylethanolamine (ditetradecanoyl, n-C14:0) → 2-Acyl-sn-glycero-3-phosphoethanolamine (n-C14:0) + H+ + Tetradecanoate (n-C14:0)  (periplasm)

60. Phospholipase A1 (phosphatidylethanolamine, n-C14:1) (periplasm)
   H2O + Phosphatidylethanolamine (ditetradec-7-enoyl, n-C14:1) → 2-Acyl-sn-glycero-3-phosphoethanolamine (n-C14:1) + H+ + Tetradecenoate (n-C14:1)  (periplasm)

61. Phospholipase A1 (phosphatidylethanolamine, n-C16:0) (periplasm), EC 3.1.1.32
   H2O + Phosphatidylethanolamine (dihexadecanoyl, n-C16:0) → 2-Acyl-sn-glycero-3-phosphoethanolamine (n-C16:0) + H+ + Hexadecanoate (n-C16:0)  (periplasm)

62. Phospholipase A1 (phosphatidylethanolamine, n-C16:1) (periplasm)
   H2O + Phosphatidylethanolamine (dihexadec-9enoyl, n-C16:1) → 2-Acyl-sn-glycero-3-phosphoethanolamine (n-C16:1) + H+ + Hexadecenoate (n-C16:1)  (periplasm)

63. Phospholipase A1 (phosphatidylethanolamine, n-C18:0) (periplasm), EC 3.1.1.32
   H2O + Phosphatidylethanolamine (dioctadecanoyl, n-C18:0) → 2-Acyl-sn-glycero-3-phosphoethanolamine (n-C18:0) + H+ + Octadecanoate (n-C18:0)  (periplasm)

64. Phospholipase A1 (phosphatidylethanolamine, n-C18:1) (periplasm)
   H2O + Phosphatidylethanolamine (dioctadec-11-enoyl, n-C18:1) → 2-Acyl-sn-glycero-3-phosphoethanolamine (n-C18:1) + H+ + Octadecenoate (n-C18:1)  (periplasm)

65. Phospholipase A1 (phosphatidylglycerol, n-C12:0) (periplasm)
   H2O + Phosphatidylglycerol (didodecanoyl, n-C12:0) → 2-Acyl-sn-glycero-3-phosphoglycerol (n-C12:0) + Dodecanoate (n-C12:0) + H+  (periplasm)

66. Phospholipase A1 (phosphatidylglycerol, n-C14:0) (periplasm)
   H2O + Phosphatidylglycerol (ditetradecanoyl, n-C14:0) → 2-Acyl-sn-glycero-3-phosphoglycerol (n-C14:0) + H+ + Tetradecanoate (n-C14:0)  (periplasm)

67. Phospholipase A1 (phosphatidylglycerol, n-C14:1) (periplasm)
   H2O + Phosphatidylglycerol (ditetradec-7-enoyl, n-C14:1) → 2-Acyl-sn-glycero-3-phosphoglycerol (n-C14:1) + H+ + Tetradecenoate (n-C14:1)  (periplasm)

68. Phospholipase A1 (phosphatidylglycerol, n-C18:0) (periplasm)
   H2O + Phosphatidylglycerol (dioctadecanoyl, n-C18:0) → 2-Acyl-sn-glycero-3-phosphoglycerol (n-C18:0) + H+ + Octadecanoate (n-C18:0)  (periplasm)

Genes: WP_087007155.1, WP_087006483.1, WP_087007206.1, WP_087009116.1, WP_087002918.1, WP_087008453.1, WP_087003265.1, WP_087004049.1, WP_087008143.1, WP_087002879.1, WP_087008368.1, WP_087005729.1, WP_087008274.1